Gluconeogenesis in Nocardioides panzhihuensis

Class: Carbohydrate biosynthesis. Proteins placed by automatic annotation (unreviewed entries).

Member: phosphoenolpyruvate carboxykinase (GTP) (EC 4.1.1.32). Genes: pckG (BJ988_004532, A0A7Z0DR75)
  oxaloacetate + GTP = phosphoenolpyruvate + GDP + CO2 [RHEA:10388]
Member: fructose-bisphosphatase (EC 3.1.3.11). Genes: BJ988_000574 (A0A7Z0DHX5)
  beta-D-fructose 1,6-bisphosphate + H2O = beta-D-fructose 6-phosphate + phosphate [RHEA:11064]
Member: glucose-6-phosphate isomerase (EC 5.3.1.9). Genes: pgi (BJ988_002574, A0A7Z0DMF9)
  alpha-D-glucose 6-phosphate = beta-D-fructose 6-phosphate [RHEA:11816]
Member: triose-phosphate isomerase (EC 5.3.1.1). Genes: tpiA (BJ988_002579, A0A7Z0ISH1)
  D-glyceraldehyde 3-phosphate = dihydroxyacetone phosphate [RHEA:18585]
Member: pyruvate carboxylase (EC 6.4.1.1). Genes: BJ988_000092 (A0A7Z0DHF0)
  hydrogencarbonate + pyruvate + ATP = oxaloacetate + ADP + phosphate + H(+) [RHEA:20844]
